# Protein translocation > nucleus > nucleocytoplasmic transport > Ran-activation accessory protein (RanBP1)

Organism: Asparagus officinalis
Source: MapMan bin assignment (PLAZA 5.0)

Genes assigned to this bin (3):
- evm.TU.AsparagusV1_08.3410.V1.1
- evm.TU.AsparagusV1_02.269.V1.1
- evm.TU.AsparagusV1_08.3409.V1.1

Identifier: 23.5.1.5
Parent bin: Protein translocation > nucleus > nucleocytoplasmic transport
